A KEGG organism pathway
Organism: Terrisporobacter petrolearius (Prokaryotes > Bacteria > Clostridia > Terrisporobacter)
Genes are placed on KEGG's reference pathway by orthology. The organism may not use every step.

## Reactions
  Chloroacetic acid => Glycolate. Chloroacetic acid + H2O <=> Glycolate + Hydrochloric acid (R05287, EC 3.8.1.2). Catalysed by 2-haloacid dehalogenase: yjjG (TPHSE_14990).
  trans-3-Chloro-2-propene-1-ol => trans-3-Chloroallyl aldehyde. trans-3-Chloro-2-propene-1-ol + NAD+ <=> trans-3-Chloroallyl aldehyde + NADH + H+ (R05233, EC 1.1.1.1). Catalysed by acetaldehyde dehydrogenase / alcohol dehydrogenase: adhE_1 (TPHSE_31110), adhE_2 (TPHSE_31160).
  cis-3-Chloro-2-propene-1-ol => cis-3-Chloroallyl aldehyde. cis-3-Chloro-2-propene-1-ol + NAD+ <=> cis-3-Chloroallyl aldehyde + NADH + H+ (R05234, EC 1.1.1.1). Catalysed by acetaldehyde dehydrogenase / alcohol dehydrogenase: adhE_1, adhE_2.

The pathway described above: Chloroalkane and chloroalkene degradation - Terrisporobacter petrolearius
KEGG pathway tpet00625
Class: Metabolism > Xenobiotics biodegradation and metabolism
